Pathway: Cysteine and methionine metabolism - Qipengyuania xiapuensis
KEGG pathway qxi00270
Organism: Qipengyuania xiapuensis (Prokaryotes > Bacteria > Alphaproteobacteria > Qipengyuania)
The steps and any description are KEGG's general ones. This genome's genes are matched to them by orthology.
Only part of this genome's gene assignments is listed here.
Class: Metabolism > Amino acid metabolism

Cysteine and methionine are sulfur-containing amino acids. Cysteine is synthesized from serine through different pathways in different organism groups. In bacteria and plants, cysteine is converted from serine (via acetylserine) by transfer of hydrogen sulfide. In animals, methionine-derived homocysteine is used as sulfur source and its condensation product with serine (cystathionine) is converted to cysteine. Cysteine is metabolized to pyruvate in multiple routes. Methionine is an essential amino acid, which animals cannot synthesize. In bacteria and plants, methionine is synthesized from aspartate. S-Adenosylmethionine (SAM), synthesized from methionine and ATP, is a methyl group donor in many important transfer reactions including DNA methylation for regulation of gene expression. SAM may also be used to regenerate methionine in the methionine salvage pathway.

## Methionine degradation (module M00035, partly present)
1) L-Methionine => S-Adenosyl-L-methionine. Orthophosphate + Diphosphate + S-Adenosyl-L-methionine <=> ATP + L-Methionine + H2O (R00177, EC 2.5.1.6). Catalysed by S-adenosylmethionine synthetase: metK (K3162_09530).
2) S-Adenosyl-L-methionine => S-Adenosyl-L-homocysteine. Reaction R04858.
3) S-Adenosyl-L-homocysteine => L-Homocysteine. S-Adenosyl-L-homocysteine + H2O <=> Adenosine + L-Homocysteine (R00192, EC 3.13.2.1). Catalysed by adenosylhomocysteinase: ahcY (K3162_02890).
4) L-Serine + L-Homocysteine => L-Cystathionine. Reaction R01290.

## Further reactions
* 5'-Methylthioadenosine => S-Methyl-5-thio-D-ribose 1-phosphate. 5'-Methylthioadenosine + Orthophosphate <=> Adenine + S-Methyl-5-thio-D-ribose 1-phosphate (R01402, EC 2.4.2.28). Catalysed by 5'-methylthioadenosine phosphorylase: mtnP (K3162_07500); purine-nucleoside/S-methyl-5'-thioadenosine phosphorylase / adenosine deaminase: pgeF (K3162_08880).
* 4-Methylthio-2-oxobutanoic acid => L-Methionine. 4-Methylthio-2-oxobutanoic acid + L-Glutamate <=> L-Methionine + 2-Oxoglutarate (R07396, EC 2.6.1.57). Catalysed by aromatic-amino-acid transaminase: K3162_11155.
* L-Homoserine <=> O-Succinyl-L-homoserine. Succinyl-CoA + L-Homoserine <=> CoA + O-Succinyl-L-homoserine (R01777, EC 2.3.1.46). Catalysed by homoserine O-acetyltransferase/O-succinyltransferase: K3162_07560.
* L-Cystathionine => L-Homocysteine. L-Cystathionine + H2O <=> L-Homocysteine + Ammonia + Pyruvate (R01286, EC 4.4.1.13). Catalysed by cysteine-S-conjugate beta-lyase: metC (K3162_05095).
* L-Homocysteine => L-Methionine. 5-Methyltetrahydrofolate + L-Homocysteine <=> Tetrahydrofolate + L-Methionine (R00946, EC 2.1.1.13). Catalysed by 5-methyltetrahydrofolate--homocysteine methyltransferase: metH (K3162_10595).
* L-Homoserine => O-Acetyl-L-homoserine. Acetyl-CoA + L-Homoserine <=> CoA + O-Acetyl-L-homoserine (R01776, EC 2.3.1.31). Catalysed by homoserine O-acetyltransferase/O-succinyltransferase: K3162_07560.
* L-Cysteine <=> Pyruvate. L-Cysteine + H2O <=> Hydrogen sulfide + Pyruvate + Ammonia (R00782, EC 4.4.1.13). Catalysed by cysteine-S-conjugate beta-lyase: metC.
* L-Cystine => Thiocysteine. L-Cystine + H2O <=> Pyruvate + Ammonia + Thiocysteine (R02408, EC 4.4.1.13). Catalysed by cysteine-S-conjugate beta-lyase: metC.
* O-Phospho-L-serine <=> 3-Phosphonooxypyruvate. O-Phospho-L-serine + 2-Oxoglutarate <=> 3-Phosphonooxypyruvate + L-Glutamate (R04173, EC 2.6.1.52). Catalysed by phosphoserine aminotransferase: K3162_04965.
* 3-Phosphonooxypyruvate <=> 3-Phospho-D-glycerate. 3-Phospho-D-glycerate + NAD+ <=> 3-Phosphonooxypyruvate + NADH + H+ (R01513, EC 1.1.1.95). Catalysed by D-3-phosphoglycerate dehydrogenase / 2-oxoglutarate reductase: serA (K3162_04960).
* (2R)-3-Sulfolactate <=> 3-Sulfopyruvate. (2R)-3-Sulfolactate + NAD+ <=> 3-Sulfopyruvate + NADH + H+ (R07136, EC 1.1.1.37). Catalysed by malate dehydrogenase: mdh (K3162_02535).
